Target: Cdc42bpb
Organism: Rattus norvegicus (translated from human by orthology)
Evidence: text mining, prediction, high-throughput screens or automatic expansion of pathway diagrams; not curated as such by hand
Identifier: Q7TT49
Protein name: Serine/threonine-protein kinase MRCK beta

Text-mined or predicted regulation:
1. Transcription factors without a cited paper, each regulates transcription of Cdc42bpb: A0A8I5ZMQ8, A6KC47, Esr1, Ets1, Fos, Foxa1, Gata3, Hnf4a, Prdm14, Tfap2c [PAZAR, DoRothEA confidence D]; A0A8I5ZPH2, A0A8I5ZW83, Elf3, Fli1, Foxp2, Hsf1, Kdm5b, Klf6, Mbd2, Myod1, Nr2f1, Zeb1 [ReMap, DoRothEA confidence D]; Egr1, Tp53 [PAZAR, ReMap, DoRothEA confidence B]